Thiosulfate Disproportionation III (SMP0479063, PW500947)

Organism: Campylobacter upsaliensis JV21
Category: Metabolite Pathway / Metabolic
Propagated by homology from SMP0002072

Proteins
tRNA 2-selenouridine synthase; 2-amino-4-hydroxy-6-hydroxymethyldihydropteridine pyrophosphokinase

Genes in the diagram
HMPREF9400_0248, ybbB, recN, HMPREF9400_1601, HMPREF9400_1148, modB, HMPREF9400_1152

Compounds and other labels in the diagram
Adenosine diphosphate; Adenosine triphosphate; Hydrogen cyanide; Hydrogen Ion; Molybdenum; Peptide; Phosphate; Protein; Sulfite; Thiocyanate; Thiosulfate; Water

Description
Thiosulfate sulfurtransferase (also known as rhodanese) can facilitate the transfer of a sulfur atom from sulfur donors to nucleophilic sulfur acceptors, and it has been found in many major phyla (prokaryotic and eukaryotic). The role of thiosulfate sulfurtransferase might be the detoxification of cyanide in both bacteria and mammals, or it might also involve in formation of prosthetic groups in iron-sulfur proteins. In this pathway, thiosulfate and hydrogen cyanide have been catalyzed by thiosulfate sulfurtransferase to form thiocyanate and sulfite. Sulfite is used in later sulfur metabolism.